MapMan bin: Enzyme classification > EC_4 lyases > EC_4.6 phosphorus-oxygen lyase
Species: Trochodendron aralioides
Database: MapMan bin assignment (PLAZA 5.0)
Identifier: 50.4.5
Parent bin: Enzyme classification > EC_4 lyases

Genes assigned to this bin (2):
- TAR629G0373
- TAR629G1542
